Organism: Carica papaya
Source: PlantRegMap
Method: promoter scan with the factor's binding motif, no further support

Genes with the motif in their promoter (238):
evm.TU.supercontig_1.232, evm.TU.supercontig_183.9, evm.TU.supercontig_48.62, evm.TU.supercontig_26.42, evm.TU.contig_38036, evm.TU.contig_31899, evm.TU.supercontig_55.5, evm.TU.supercontig_461.2, evm.TU.supercontig_20.15, evm.TU.supercontig_11.12, evm.TU.supercontig_4.105, evm.TU.supercontig_190.17, evm.TU.supercontig_13.140, evm.TU.supercontig_25.27, evm.TU.supercontig_13.294, evm.TU.supercontig_20.70, evm.TU.supercontig_116.16, evm.TU.supercontig_98.63, evm.TU.supercontig_31.32, evm.TU.supercontig_75.82, evm.TU.supercontig_18.13, evm.TU.supercontig_64.30, evm.TU.supercontig_287.2, evm.TU.supercontig_12.188, evm.TU.supercontig_189.8,
evm.TU.supercontig_115.2, evm.TU.supercontig_30.104, evm.TU.supercontig_3.97, evm.TU.supercontig_64.91, evm.TU.supercontig_21.101, evm.TU.supercontig_29.16, evm.TU.supercontig_171.20, gevm.TU.contig_34167.2, evm.TU.supercontig_53.63, evm.TU.supercontig_197.4, evm.TU.supercontig_34.158, evm.TU.supercontig_23.66, evm.TU.supercontig_70.116, evm.TU.supercontig_9.55, evm.TU.supercontig_67.77, evm.TU.supercontig_70.46, evm.TU.supercontig_6.332, evm.TU.supercontig_162.24, evm.TU.supercontig_77.28, evm.TU.supercontig_43.59, evm.TU.supercontig_29.174, evm.TU.supercontig_19.212, evm.TU.supercontig_1.335, evm.TU.supercontig_186.12, evm.TU.supercontig_46.107,
evm.TU.supercontig_1465.1, evm.TU.supercontig_7.1, evm.TU.contig_36471, evm.TU.supercontig_9.356, evm.TU.supercontig_39.120, evm.TU.supercontig_369.4, evm.TU.supercontig_3.253, evm.TU.supercontig_5.347, evm.TU.supercontig_26.281, evm.TU.supercontig_104.17, evm.TU.supercontig_28.20, evm.TU.supercontig_209.10, evm.TU.supercontig_26.113, evm.TU.supercontig_46.84, evm.TU.supercontig_7.171, evm.TU.supercontig_507.1, evm.TU.supercontig_163.22, evm.TU.supercontig_14.176, evm.TU.supercontig_14.258, evm.TU.supercontig_443.1, evm.TU.supercontig_29.158, evm.TU.supercontig_8.2, evm.TU.supercontig_36.64, evm.TU.supercontig_160.4, gevm.TU.contig_31684.2,
evm.TU.supercontig_40.20, evm.TU.supercontig_200.36, evm.TU.supercontig_107.55, evm.TU.supercontig_87.21, evm.TU.supercontig_9.370, evm.TU.supercontig_1.49, evm.TU.supercontig_104.98, evm.TU.supercontig_9.357, evm.TU.supercontig_29.10, evm.TU.supercontig_131.86, evm.TU.supercontig_38.31, evm.TU.supercontig_65.146, evm.TU.contig_35313, evm.TU.supercontig_84.121, evm.TU.supercontig_1009.2, evm.TU.supercontig_3.227, evm.TU.supercontig_47.84, evm.TU.supercontig_104.87, evm.TU.supercontig_3.352, evm.TU.supercontig_496.3, evm.TU.contig_39131, evm.TU.supercontig_129.51, evm.TU.supercontig_81.16, evm.TU.supercontig_9.100, evm.TU.supercontig_571.2,
evm.TU.supercontig_75.59, evm.TU.supercontig_4056.1, evm.TU.supercontig_1125.1, evm.TU.supercontig_29.17, evm.TU.supercontig_29.9, evm.TU.contig_32282, evm.TU.supercontig_25.99, evm.TU.supercontig_26.203, evm.TU.supercontig_66.40, evm.TU.supercontig_119.88, evm.TU.supercontig_10.146, evm.TU.supercontig_365.3, evm.TU.contig_47002, evm.TU.supercontig_62.64, evm.TU.supercontig_277.10, evm.TU.supercontig_86.25, evm.TU.supercontig_56.2, evm.TU.supercontig_113.36, gevm.TU.contig_29173.1, evm.TU.supercontig_20.13, evm.TU.supercontig_13.38, evm.TU.supercontig_44.18, evm.TU.contig_40094, evm.TU.supercontig_535.3, evm.TU.supercontig_48.52,
evm.TU.supercontig_25.11, evm.TU.supercontig_173.30, evm.TU.supercontig_1.339, evm.TU.supercontig_46.131, evm.TU.supercontig_10.147, evm.TU.supercontig_16.52, evm.TU.supercontig_3.466, evm.TU.supercontig_115.3, evm.TU.supercontig_1305.1, evm.TU.supercontig_69.73, evm.TU.supercontig_131.87, evm.TU.supercontig_73.41, evm.TU.supercontig_34.46, evm.TU.supercontig_5.271, evm.TU.supercontig_357.7, evm.TU.supercontig_49.159, evm.TU.supercontig_250.11, evm.TU.supercontig_9.169, evm.TU.supercontig_15.99, gevm.TU.contig_23646.7, evm.TU.supercontig_471.5, evm.TU.supercontig_60.27, evm.TU.supercontig_1279.1, evm.TU.supercontig_8.3, evm.TU.supercontig_101.4,
evm.TU.supercontig_85.44, evm.TU.supercontig_16.79, evm.TU.supercontig_18.241, evm.TU.supercontig_231.3, evm.TU.supercontig_209.11, evm.TU.supercontig_52.91, gevm.TU.contig_29671.3, evm.TU.supercontig_58.44, evm.TU.contig_42332, evm.TU.supercontig_44.37, evm.TU.supercontig_42.36, evm.TU.supercontig_69.18, evm.TU.supercontig_49.136, evm.TU.supercontig_23.87, evm.TU.supercontig_23.5, evm.TU.supercontig_9.203, evm.TU.supercontig_27.134, evm.TU.supercontig_228.22, evm.TU.supercontig_51.79, gevm.TU.contig_28481.1, evm.TU.supercontig_15.100, evm.TU.supercontig_69.74, evm.TU.supercontig_44.88, evm.TU.supercontig_8.140, evm.TU.supercontig_21.154,
evm.TU.contig_33526, evm.TU.supercontig_202.12, evm.TU.supercontig_166.39, gevm.TU.contig_23646.6, evm.TU.supercontig_1633.1, evm.TU.supercontig_62.96, evm.TU.supercontig_80.54, evm.TU.supercontig_115.17, evm.TU.supercontig_190.11, evm.TU.supercontig_56.93, evm.TU.supercontig_2.194, evm.TU.supercontig_3.270, evm.TU.supercontig_171.34, evm.TU.supercontig_5.81, evm.TU.supercontig_6.277, evm.TU.supercontig_3.44, evm.TU.supercontig_1063.1, evm.TU.supercontig_354.2, evm.TU.supercontig_114.52, evm.TU.supercontig_36.68, evm.TU.supercontig_122.19, evm.TU.contig_37043, evm.TU.supercontig_33.176, evm.TU.supercontig_2.343, evm.TU.supercontig_150.57,
evm.TU.supercontig_133.23, evm.TU.supercontig_108.20, evm.TU.supercontig_4.126, evm.TU.supercontig_34.114, evm.TU.supercontig_44.110, evm.TU.supercontig_14.133, evm.TU.supercontig_106.110, evm.TU.supercontig_4.185, evm.TU.supercontig_8.284, evm.TU.supercontig_759.1, evm.TU.supercontig_74.71, evm.TU.supercontig_4.67, evm.TU.supercontig_49.52, evm.TU.supercontig_151.45, evm.TU.supercontig_78.26, evm.TU.supercontig_92.37, evm.TU.supercontig_48.195, evm.TU.supercontig_33.131, evm.TU.supercontig_55.53, evm.TU.contig_35504, gevm.TU.contig_35011.2, evm.TU.supercontig_18.78, evm.TU.supercontig_200.21, evm.TU.supercontig_228.18, evm.TU.supercontig_33.60,
evm.TU.supercontig_122.41, evm.TU.supercontig_81.52, evm.TU.supercontig_91.5, evm.TU.supercontig_43.140, evm.TU.supercontig_2.272, evm.TU.supercontig_89.60, evm.TU.supercontig_213.3, evm.TU.supercontig_685.1, gevm.TU.contig_24967.3, evm.TU.supercontig_98.65, evm.TU.supercontig_2.324, evm.TU.supercontig_49.56, evm.TU.supercontig_147.7

Regulon: evm.TU.supercontig_78.76 targets
